Dafachronic acid biosynthesis in Capsaspora owczarzaki ATCC 30864

Class: Steroid hormone biosynthesis. Proteins placed by automatic annotation (unreviewed entries).

Member: cholesterol 7-desaturase (EC 1.14.19.21). Genes: CAOG_004013 (A0A0D2WQI5), CAOG_000051 (A0A0D2X039)
  cholesterol + NADPH + O2 + H(+) = 7-dehydrocholesterol + NADP(+) + 2 H2O [RHEA:45024]
  cholesterol + NADH + O2 + H(+) = 7-dehydrocholesterol + NAD(+) + 2 H2O [RHEA:51644]
Member: cholesterol 7-desaturase (EC 1.14.19.21). Genes: CAOG_004775 (A0A0D2UG78)
  cholesterol + NADH + O2 + H(+) = 7-dehydrocholesterol + NAD(+) + 2 H2O [RHEA:51644]
  cholesterol + NADPH + O2 + H(+) = 7-dehydrocholesterol + NADP(+) + 2 H2O [RHEA:45024]
